TRNA-queuosine biosynthesis in Leptospira alstonii serovar Pingchang str. 80-412

Class: tRNA modification. Proteins placed by automatic annotation (unreviewed entries).

Member: preQ1 synthase (EC 1.7.1.13). Genes: queF (LEP1GSC193_2153, T0FPZ9)
  7-aminomethyl-7-carbaguanine + 2 NADP(+) = 7-cyano-7-carbaguanine + 2 NADPH + 3 H(+) [RHEA:13409]
Member: tRNA-guanosine(34) preQ1 transglycosylase (EC 2.4.2.29). Genes: tgt (LEP1GSC193_0045, T0FYP2)
  7-aminomethyl-7-carbaguanine + guanosine(34) in tRNA = 7-aminomethyl-7-carbaguanosine(34) in tRNA + guanine [RHEA:24104]
Member: S-adenosylmethionine:tRNA ribosyltransferase-isomerase (EC 2.4.99.17). Genes: queA (LEP1GSC193_1740, T0FLY2)
  7-aminomethyl-7-carbaguanosine(34) in tRNA + S-adenosyl-L-methionine = epoxyqueuosine(34) in tRNA + adenine + L-methionine + 2 H(+) [RHEA:32155]
